One subsystem of 698960.3 (emmamglass/bacterialvaginosis_interactions), a genome-scale metabolic model of Gardnerella greenwoodii 00703Dmash: 13 reactions and 17 genes.
The model file names no subsystems; reactions are grouped by the subsystem or pathway that their identifiers have in BiGG, VMH, KEGG or MetaCyc, so a group may be only a fragment of its pathway.
Gene identifiers with a prefix, such as gvg:HMPREF0421_20202, appear to be sequence matches in KEGG and can belong to other species.

1. Ribokinase, EC 2.7.1.15
   D-Ribose + ATP ⇌ ADP + H+ + ribose-5-phosphate  (cytosol)
   Genes: gvg:HMPREF0421_20202 or psea:WY02_22125 or phau:PH4a_17015

2. 5-phosphoribose pyrophosphorylase, EC 2.7.6.1
   ATP + ribose-5-phosphate ⇌ AMP + H+ + PRPP  (cytosol)
   Genes: gva:HMPREF0424_1015 or gva:HMPREF0424_1175

3. 5-phosphoribose isomerase, EC 5.3.1.6
   ribose-5-phosphate ⇌ D-Ribulose5-phosphate  (cytosol)
   Genes: gva:HMPREF0424_0296

4. Phosphogluconate Dehydrogenase (Decarboxylating), EC 1.1.1.351, 1.1.1.44
   6-Phospho-D-gluconate + NADP ⇌ D-Ribulose5-phosphate + NADPH + CO2  (cytosol)
   Genes: snu:SPNA45_01674 or gva:HMPREF0424_0180

5. Erythrose-4-Phosphate Epimerase, EC 5.1.3.1
   D-Ribulose5-phosphate ⇌ D-Xylulose5-phosphate  (cytosol)
   Genes: gva:HMPREF0424_0803

6. D-Xylulose 5-Phosphate D-Glyceraldehyde-3-Phosphate-Lyase (Adding Phosphate; Acetyl-Phosphate-Forming), EC 4.1.2.22, 4.1.2.9
   D-Xylulose5-phosphate + Phosphate → H2O + Glyceraldehyde3-phosphate + Acetylphosphate  (cytosol)
   Genes: gvg:HMPREF0421_20576

7. Transketolase, EC 2.2.1.1
   alpha-D-Ribose 5-phosphate + D-Xylulose5-phosphate ⇌ Sedoheptulose7-phosphate + Glyceraldehyde3-phosphate  (cytosol)
   Genes: gva:HMPREF0424_0902 or apv:Apar_0129

8. D-Fructose 6-phosphate:D-glyceraldehyde-3-phosphate glycolaldehyde transferase, EC 2.2.1.1
   D-Xylulose5-phosphate + D-Erythrose4-phosphate ⇌ Glyceraldehyde3-phosphate + 6-O-phosphonato-beta-D-fructofuranose  (cytosol)
   Genes: gva:HMPREF0424_0902 or apv:Apar_0129

9. Transaldolase, EC 2.2.1.2
   Glyceraldehyde3-phosphate + Sedoheptulose7-phosphate ⇌ D-fructose-6-phosphate + D-Erythrose4-phosphate  (cytosol)
   Genes: gva:HMPREF0424_0903

10. Deoxyribokinase, EC 2.7.1.15
   deoxyribose-5-phosphate + ADP + H+ ⇌ Thyminose + ATP  (cytosol)
   Genes: gvg:HMPREF0421_20202 or psea:WY02_22125 or phau:PH4a_17015

11. Phosphoglucomutase, EC 5.4.2.2, 5.4.2.7
   Ribose 1-phosphate ⇌ alpha-D-Ribose 5-phosphate  (cytosol)
   Genes: salx:SALLE_v1c03860 or gvg:HMPREF0421_20388

12. 6-phosphoglucose dehydrogenase, EC 1.1.1.49
   NADP + beta-D-Glucose 6-phosphate ⇌ NADPH + H+ + 6-phospho-D-glucono-1-5-lactone  (cytosol)
   Genes: gva:HMPREF0424_0185

13. 6-Phosphogluconolactonase, EC 3.1.1.31
   6-phospho-D-glucono-1-5-lactone + H2O ⇌ H+ + 6-Phospho-D-gluconate  (cytosol)
   Genes: gva:HMPREF0424_0183

Subsystem: Pentose phosphate pathway